Phytoene biosynthesis in Exophiala aquamarina CBS 119918

Class: Carotenoid biosynthesis. Proteins placed by automatic annotation (unreviewed entries).

Sub-pathway: all-trans-phytoene from geranylgeranyl diphosphate
Step 1 of 1: 15-cis-phytoene synthase (EC 2.5.1.32); lycopene beta-cyclase (EC 5.5.1.19). Genes: A1O9_05907 (A0A072PD09)
  2 (2E,6E,10E)-geranylgeranyl diphosphate = 15-cis-phytoene + 2 diphosphate [RHEA:34475]
  all-trans-lycopene = gamma-carotene [RHEA:32219]
  gamma-carotene = all-trans-beta-carotene [RHEA:32239]
